Thiamine diphosphate biosynthesis in Coprinopsis marcescibilis

Class: Cofactor biosynthesis. Proteins placed by automatic annotation (unreviewed entries).

Sub-pathway: thiamine diphosphate from thiamine
Step 1 of 1: thiamine diphosphokinase (EC 2.7.6.2). Genes: FA15DRAFT_666723 (A0A5C3L3L9)
  thiamine + ATP = thiamine diphosphate + AMP + H(+) [RHEA:11576]

Sub-pathway: thiamine phosphate from 4-amino-2-methyl-5-diphosphomethylpyrimidine and 4-methyl-5-(2-phosphoethyl)-thiazole
Step 1 of 1: thiamine phosphate synthase (EC 2.5.1.3); hydroxyethylthiazole kinase (EC 2.7.1.50). Genes: FA15DRAFT_673041 (A0A5C3KKZ5)
  2-[(2R,5Z)-2-carboxy-4-methylthiazol-5(2H)-ylidene]ethyl phosphate + 4-amino-2-methyl-5-(diphosphooxymethyl)pyrimidine + 2 H(+) = thiamine phosphate + CO2 + diphosphate [RHEA:47844]
  4-methyl-5-(2-phosphooxyethyl)-thiazole + 4-amino-2-methyl-5-(diphosphooxymethyl)pyrimidine + H(+) = thiamine phosphate + diphosphate [RHEA:22328]
  2-(2-carboxy-4-methylthiazol-5-yl)ethyl phosphate + 4-amino-2-methyl-5-(diphosphooxymethyl)pyrimidine + 2 H(+) = thiamine phosphate + CO2 + diphosphate [RHEA:47848]
  5-(2-hydroxyethyl)-4-methylthiazole + ATP = 4-methyl-5-(2-phosphooxyethyl)-thiazole + ADP + H(+) [RHEA:24212]
